Pathway: Benzoate degradation - Cupriavidus nantongensis
KEGG pathway cnan00362
Organism: Cupriavidus nantongensis (Prokaryotes > Bacteria > Betaproteobacteria > Cupriavidus)
Derived from the reference map by orthology, which does not show that the pathway is active here.
Class: Metabolism > Xenobiotics biodegradation and metabolism

Benzene degradation, benzene => catechol (module M00548, complete in this genome)
1) Benzene => Phenol. Benzene + Oxygen + NADH + H+ <=> Phenol + NAD+ + H2O (R10042, EC 1.14.13.244). Catalysed by phenol/toluene 2-monooxygenase (NADH) P3/A3: A2G96_22740; phenol/toluene 2-monooxygenase (NADH) P1/A1: A2G96_22730; phenol/toluene 2-monooxygenase (NADH) P2/A2: A2G96_22735; phenol/toluene 2-monooxygenase (NADH) P4/A4: A2G96_22745; phenol/toluene 2-monooxygenase (NADH) P5/A5: A2G96_22750; phenol/toluene 2-monooxygenase (NADH) P0/A0: A2G96_22725.
2) Phenol => Catechol. Phenol + Oxygen + NADH + H+ <=> Catechol + NAD+ + H2O (R10043, EC 1.14.13.244). Catalysed by phenol/toluene 2-monooxygenase (NADH) P3/A3: A2G96_22740; phenol/toluene 2-monooxygenase (NADH) P1/A1: A2G96_22730; phenol/toluene 2-monooxygenase (NADH) P2/A2: A2G96_22735; phenol/toluene 2-monooxygenase (NADH) P4/A4: A2G96_22745; phenol/toluene 2-monooxygenase (NADH) P5/A5: A2G96_22750; phenol/toluene 2-monooxygenase (NADH) P0/A0: A2G96_22725.

Benzoate degradation, cyclohexanecarboxylic acid =>pimeloyl-CoA (module M00540, partly present)
1) Cyclohexane-1-carboxylate => Cyclohexane-1-carbonyl-CoA. Cyclohexane-1-carboxylate + CoA + ATP <=> Cyclohexane-1-carbonyl-CoA + AMP + Diphosphate (R05620, EC 6.2.1.-). Catalysed by cyclohexanecarboxylate-CoA ligase: A2G96_25150.
2) Cyclohexane-1-carbonyl-CoA => Cyclohex-1-ene-1-carbonyl-CoA. Cyclohexane-1-carbonyl-CoA + Acceptor <=> Cyclohex-1-ene-1-carbonyl-CoA + Reduced acceptor (R05619, EC 1.3.-.-). Catalysed by cyclohexanecarboxyl-CoA dehydrogenase: A2G96_25145.
3) Cyclohex-1-ene-1-carbonyl-CoA => 2-Hydroxycyclohexane-1-carbonyl-CoA. Reaction R05600. No gene is listed for this step.
4) 2-Hydroxycyclohexane-1-carbonyl-CoA => 2-Oxocyclohexane-1-carbonyl-CoA. 2-Hydroxycyclohexane-1-carbonyl-CoA + NAD+ <=> 2-Oxocyclohexane-1-carbonyl-CoA + NADH + H+ (R05582, EC 1.1.1.-). Catalysed by 2-hydroxycyclohexanecarboxyl-CoA dehydrogenase: A2G96_25135.
5) 2-Oxocyclohexane-1-carbonyl-CoA => Pimeloyl-CoA. 2-Oxocyclohexane-1-carbonyl-CoA + H2O <=> Pimeloyl-CoA (R05592, EC 3.1.2.-). Catalysed by 2-ketocyclohexanecarboxyl-CoA hydrolase: A2G96_25140.

Catechol ortho-cleavage, catechol => 3-oxoadipate (module M00568, partly present)
1) Catechol => cis,cis-Muconate. Catechol + Oxygen <=> cis,cis-Muconate (R00817, EC 1.13.11.1). Catalysed by catechol 1,2-dioxygenase: A2G96_30650.
2) cis,cis-Muconate <=> (S)-5-Oxo-2,5-dihydrofuran-2-acetate. Reaction R06989. No gene is listed for this step.
3) (S)-5-Oxo-2,5-dihydrofuran-2-acetate <=> 2-Oxo-2,3-dihydrofuran-5-acetate (R06990, EC 5.3.3.4). Catalysed by muconolactone D-isomerase: A2G96_25435.
4) 2-Oxo-2,3-dihydrofuran-5-acetate => 3-Oxoadipate. 2-Oxo-2,3-dihydrofuran-5-acetate + H2O <=> 3-Oxoadipate (R02991, EC 3.1.1.24). Catalysed by 3-oxoadipate enol-lactonase: A2G96_25440, A2G96_01820; 3-oxoadipate enol-lactonase / 4-carboxymuconolactone decarboxylase: A2G96_28865.

Further reactions
Cyclohexane-1-carboxylate => trans-4-Hydroxycyclohexanecarboxylate. Cyclohexane-1-carboxylate + 2 Reduced ferredoxin + Oxygen + 2 H+ <=> trans-4-Hydroxycyclohexanecarboxylate + 2 Oxidized ferredoxin + H2O (R13327, EC 1.14.15.40). Catalysed by ferredoxin, 2Fe-2S: A2G96_06845.
Catechol => 2-Hydroxymuconate semialdehyde. Catechol + Oxygen <=> 2-Hydroxymuconate semialdehyde (R00816, EC 1.13.11.2). Catalysed by catechol 2,3-dioxygenase: A2G96_22760.
2-Hydroxy-2,4-pentadienoate => 4-Hydroxy-2-oxopentanoate. 2-Hydroxy-2,4-pentadienoate + H2O <=> 4-Hydroxy-2-oxopentanoate (R02601, EC 4.2.1.80). Catalysed by 2-oxopent-4-enoate/cis-2-oxohex-4-enoate hydratase: A2G96_22770.
4-Hydroxy-2-oxopentanoate => Acetaldehyde + Pyruvate. Acetaldehyde + Pyruvate <=> 4-Hydroxy-2-oxopentanoate (R00750, EC 4.1.3.39). Catalysed by 4-hydroxy 2-oxovalerate aldolase: A2G96_22790.
Acetaldehyde <=> Acetyl-CoA. Acetaldehyde + CoA + NAD+ <=> Acetyl-CoA + NADH + H+ (R00228, EC 1.2.1.10). Catalysed by acetaldehyde dehydrogenase: A2G96_22785.
2-Hydroxymuconate semialdehyde => 2-Hydroxymuconate. 2-Hydroxymuconate semialdehyde + NAD+ + H2O <=> 2-Hydroxymuconate + NADH + H+ (R02762, EC 1.2.1.85). Catalysed by aminomuconate-semialdehyde/2-hydroxymuconate-6-semialdehyde dehydrogenase: A2G96_22765, A2G96_09310.
2-Hydroxymuconate <=> gamma-Oxalocrotonate (R03966, EC 5.3.2.6). Catalysed by 4-oxalocrotonate tautomerase: A2G96_17405, A2G96_19760, A2G96_22780.
gamma-Oxalocrotonate => 2-Hydroxy-2,4-pentadienoate. gamma-Oxalocrotonate <=> 2-Hydroxy-2,4-pentadienoate + CO2 (R02602, EC 4.1.1.77). Catalysed by 2-oxo-3-hexenedioate decarboxylase: A2G96_22775.
Benzene-1,2,4-triol => 3-Hydroxy-cis,cis-muconate. Benzene-1,2,4-triol + Oxygen <=> 3-Hydroxy-cis,cis-muconate (R04061, EC 1.13.11.37). Catalysed by hydroxyquinol 1,2-dioxygenase: A2G96_30495, A2G96_12440.
2-Maleylacetate => 3-Oxoadipate. 3-Oxoadipate + NAD+ <=> 2-Maleylacetate + NADH + H+ (R02988, EC 1.3.1.32). Catalysed by maleylacetate reductase: A2G96_30500, A2G96_03485, A2G96_12430.
3-Oxoadipate => 3-Oxoadipyl-CoA. Succinyl-CoA + 3-Oxoadipate <=> Succinate + 3-Oxoadipyl-CoA (R02990, EC 2.8.3.6). Catalysed by 3-oxoadipate CoA-transferase, alpha subunit: A2G96_21605, A2G96_27860; 3-oxoadipate CoA-transferase, beta subunit: A2G96_21610, A2G96_27855.
3-Oxoadipyl-CoA => Succinyl-CoA + Acetyl-CoA. Succinyl-CoA + Acetyl-CoA <=> CoA + 3-Oxoadipyl-CoA (R00829, EC 2.3.1.16, 2.3.1.174). Catalysed by acetyl-CoA acyltransferase: A2G96_03420, A2G96_12180; 3-oxoadipyl-CoA thiolase: A2G96_21615.
2-Maleylacetate => 3-Oxoadipate. 3-Oxoadipate + NADP+ <=> 2-Maleylacetate + NADPH + H+ (R02989, EC 1.3.1.32). Catalysed by maleylacetate reductase: A2G96_30500, A2G96_03485, A2G96_12430.
3,4-Dihydroxybenzoate => 3-Carboxy-cis,cis-muconate. 3,4-Dihydroxybenzoate + Oxygen <=> 3-Carboxy-cis,cis-muconate (R01631, EC 1.13.11.3). Catalysed by protocatechuate 3,4-dioxygenase, alpha subunit: A2G96_28855; protocatechuate 3,4-dioxygenase, beta subunit: A2G96_28850.
3-Carboxy-cis,cis-muconate => 2-Carboxy-2,5-dihydro-5-oxofuran-2-acetate. 2-Carboxy-2,5-dihydro-5-oxofuran-2-acetate <=> 3-Carboxy-cis,cis-muconate (R03307, EC 5.5.1.2). Catalysed by 3-carboxy-cis,cis-muconate cycloisomerase: A2G96_28860.
2-Carboxy-2,5-dihydro-5-oxofuran-2-acetate <=> 2-Oxo-2,3-dihydrofuran-5-acetate. 2-Carboxy-2,5-dihydro-5-oxofuran-2-acetate <=> 2-Oxo-2,3-dihydrofuran-5-acetate + CO2 (R03470, EC 4.1.1.44). Catalysed by 3-oxoadipate enol-lactonase / 4-carboxymuconolactone decarboxylase: A2G96_28865.
Parapyruvate => Pyruvate. Parapyruvate <=> 2 Pyruvate (R00008, EC 4.1.3.17). Catalysed by 4-hydroxy-4-methyl-2-oxoglutarate aldolase: A2G96_29005.
4-Hydroxybenzoate <=> 3,4-Dihydroxybenzoate. 4-Hydroxybenzoate + Oxygen + NADPH + H+ <=> 3,4-Dihydroxybenzoate + NADP+ + H2O (R01298, EC 1.14.13.2). Catalysed by p-hydroxybenzoate 3-monooxygenase: A2G96_29575, A2G96_30415.
4-Hydroxybenzoyl-CoA => 4-Hydroxybenzoate. 4-Hydroxybenzoyl-CoA + H2O <=> 4-Hydroxybenzoate + CoA (R01301, EC 3.1.2.23). Catalysed by 4-hydroxybenzoyl-CoA thioesterase: A2G96_15665, A2G96_30305.
Benzoyl-CoA => 2,3-Epoxy-2,3-dihydrobenzoyl-CoA. Benzoyl-CoA + NADPH + H+ + Oxygen <=> 2,3-Epoxy-2,3-dihydrobenzoyl-CoA + NADP+ + H2O (R09555, EC 1.14.13.208). Catalysed by benzoyl-CoA 2,3-epoxidase subunit A: A2G96_24430, A2G96_10120.
2,3-Epoxy-2,3-dihydrobenzoyl-CoA => 3,4-Didehydroadipyl-CoA semialdehyde. 2,3-Epoxy-2,3-dihydrobenzoyl-CoA + 2 H2O <=> 3,4-Didehydroadipyl-CoA semialdehyde + Formate (R09556, EC 4.1.2.44). Catalysed by benzoyl-CoA-dihydrodiol lyase: A2G96_24420, A2G96_10130.
3,4-Didehydroadipyl-CoA semialdehyde => 3,4-Didehydroadipyl-CoA. 3,4-Didehydroadipyl-CoA semialdehyde + NADP+ + H2O <=> 3,4-Didehydroadipyl-CoA + NADPH + H+ (R09554, EC 1.2.1.77). Catalysed by 3,4-dehydroadipyl-CoA semialdehyde dehydrogenase: A2G96_24405.
3-Hydroxypimeloyl-CoA => 3-Oxopimeloyl-CoA. 3-Hydroxypimeloyl-CoA + NAD+ <=> 3-Oxopimeloyl-CoA + NADH + H+ (R05305, EC 1.1.1.35). Catalysed by 3-hydroxyacyl-CoA dehydrogenase: A2G96_22980, A2G96_30335, A2G96_03415, A2G96_10785.
3-Oxopimeloyl-CoA => Glutaryl-CoA. 3-Oxopimeloyl-CoA + CoA <=> Glutaryl-CoA + Acetyl-CoA (R05586, EC 2.3.1.16). Catalysed by acetyl-CoA acyltransferase: A2G96_03420, A2G96_12180.
Glutaryl-CoA => Crotonoyl-CoA. Glutaryl-CoA + Electron-transferring flavoprotein <=> Crotonoyl-CoA + Reduced electron-transferring flavoprotein + CO2 (R02488, EC 1.3.8.6). Catalysed by glutaryl-CoA dehydrogenase: A2G96_17665.
Crotonoyl-CoA => (S)-3-Hydroxybutanoyl-CoA. (S)-3-Hydroxybutanoyl-CoA <=> Crotonoyl-CoA + H2O (R03026, EC 4.2.1.17). Catalysed by enoyl-CoA hydratase: A2G96_20335.
(S)-3-Hydroxybutanoyl-CoA => Acetoacetyl-CoA. (S)-3-Hydroxybutanoyl-CoA + NADP+ <=> Acetoacetyl-CoA + NADPH + H+ (R01976, EC 1.1.1.157). Catalysed by 3-hydroxybutyryl-CoA dehydrogenase: A2G96_25260, A2G96_02495, A2G96_06505.
Acetoacetyl-CoA => Acetyl-CoA. 2 Acetyl-CoA <=> CoA + Acetoacetyl-CoA (R00238, EC 2.3.1.16, 2.3.1.9). Catalysed by acetyl-CoA C-acetyltransferase: A2G96_23775, A2G96_24900, A2G96_30330, A2G96_01930, A2G96_07170, A2G96_09330, A2G96_10265, A2G96_10300, A2G96_10795; acetyl-CoA acyltransferase: A2G96_03420, A2G96_12180.
Benzoate => Benzoyl-CoA. ATP + Benzoate + CoA <=> AMP + Diphosphate + Benzoyl-CoA (R01422, EC 6.2.1.25). Catalysed by benzoate-CoA ligase: A2G96_24400, A2G96_10140.
3-Hydroxybenzoate => 2,5-Dihydroxybenzoate. 3-Hydroxybenzoate + Oxygen + NADH + H+ <=> 2,5-Dihydroxybenzoate + NAD+ + H2O (R02589, EC 1.14.13.24). Catalysed by 3-hydroxybenzoate 6-monooxygenase: A2G96_24160.
4-Carboxy-4-hydroxy-2-oxoadipate <=> Oxaloacetate + Pyruvate (R00350, EC 4.1.3.17). Catalysed by 4-hydroxy-4-methyl-2-oxoglutarate aldolase: A2G96_29005.
3-Sulfocatechol => 2-Hydroxymuconate. 3-Sulfocatechol + Oxygen + H2O <=> 2-Hydroxymuconate + Sulfite (R07795, EC 1.13.11.2). Catalysed by catechol 2,3-dioxygenase: A2G96_22760.

Other genes on the map
A2G96_24425: benzoyl-CoA oxygenase subunit
A2G96_10125: benzoyl-CoA oxygenase subunit

Modules complete in this genome
Benzene degradation, benzene => catechol (M00548)
Catechol meta-cleavage, catechol => acetyl-CoA / 4-methylcatechol => propanoyl-CoA (M00569)
